Organism: Pseudomonas meliae. Proteins placed by automatic annotation (unreviewed entries).

Sub-pathway: L-homocysteine from S-adenosyl-L-homocysteine
Step 1 of 1: adenosylhomocysteinase (EC 3.13.2.1). Genes: ahcY (ALO64_03531, A0A0P9Z1Z5)
  S-adenosyl-L-homocysteine + H2O = L-homocysteine + adenosine [RHEA:21708]

Pathway: L-homocysteine biosynthesis (amino-acid biosynthesis) in Pseudomonas meliae.
